Organism: Arthrobacter terricola. Proteins placed by automatic annotation (unreviewed entries).

Sub-pathway: (S)-allantoin from urate
Step 1 of 3: factor independent urate hydroxylase (EC 1.7.3.3). Genes: pucL (E1809_07925, A0A4R5KQ97)
  urate + O2 + H2O = 5-hydroxyisourate + H2O2 [RHEA:21368]

Pathway: urate degradation (purine metabolism) in Arthrobacter terricola.
